Organism: Boechera stricta
Source: PlantRegMap
Method: promoter motif matches that lie in conserved elements or pass the FunTFBS conservation filter

Targets with a functional binding site (FunTFBS) (12):
Bostr.11793s0028 Bostr.13129s0260 Bostr.15774s0213 Bostr.1774s0041 Bostr.20903s0004 Bostr.26833s0260 Bostr.4825s0023 Bostr.7128s0510 Bostr.7200s0087 Bostr.7867s1071 Bostr.9345s0065 Bostr.9345s0066

Targets with a motif in a conserved element (42):
Bostr.26675s0337, Bostr.12659s0021, Bostr.10040s0132, Bostr.29223s0039, Bostr.15697s0022, Bostr.3640s0162, Bostr.13671s0260, Bostr.19424s0806, Bostr.2902s0394, Bostr.3751s0023, Bostr.18351s0276, Bostr.30275s0229, Bostr.25993s0546, Bostr.0556s0136, Bostr.2570s0052, Bostr.7867s0246, Bostr.7867s0245, Bostr.13129s0391, Bostr.22252s0114, Bostr.30275s0162, Bostr.7128s0340, Bostr.2618s0024, Bostr.7128s0573, Bostr.7128s0257, Bostr.7867s0038,
Bostr.12659s0020, Bostr.25542s0219, Bostr.3640s0161, Bostr.19427s0032, Bostr.2902s0178, Bostr.29223s0040, Bostr.27895s0073, Bostr.13671s0412, Bostr.20055s0044, Bostr.25219s0301, Bostr.25542s0218, Bostr.25219s0300, Bostr.22252s0113, Bostr.22157s0128, Bostr.23794s0450, Bostr.26959s0110, Bostr.13158s0171

Regulon: Bostr.26959s0063 targets
